MapMan bin: Photosynthesis > photophosphorylation > photosystem I > assembly and maintenance > assembly factor (PPD1)
Species: Malus domestica
Database: MapMan bin assignment (PLAZA 5.0)
Identifier: 1.1.4.3.2
Parent bin: Photosynthesis > photophosphorylation > photosystem I > assembly and maintenance

Genes assigned to this bin (2):
- MD04G1191200
- MD12G1203800
